A KEGG organism pathway
Organism: Mycolicibacterium smegmatis MC2 155 (Prokaryotes > Bacteria > Actinomycetota > Mycolicibacterium)
Derived from the reference map by orthology, which does not show that the pathway is active here.

Reaction sequence 1:
1. L-Glutamate => N-Acetyl-L-glutamate. Acetyl-CoA + L-Glutamate <=> CoA + N-Acetyl-L-glutamate (R00259, EC 2.3.1.1). Catalysed by amino-acid N-acetyltransferase: MSMEG_2691; glutamate N-acetyltransferase / amino-acid N-acetyltransferase: argJ (MSMEG_3775); N-acetylglutamate synthase: MSMEG_0830.
2. N-Acetyl-L-glutamate => N-Acetyl-L-glutamate 5-phosphate. ATP + N-Acetyl-L-glutamate <=> ADP + N-Acetyl-L-glutamate 5-phosphate (R02649, EC 2.7.2.8). Catalysed by acetylglutamate kinase: argB (MSMEG_3774).
3. N-Acetyl-L-glutamate 5-phosphate => N-Acetyl-L-glutamate 5-semialdehyde. N-Acetyl-L-glutamate 5-semialdehyde + Orthophosphate + NADP+ <=> N-Acetyl-L-glutamate 5-phosphate + NADPH + H+ (R03443, EC 1.2.1.38). Catalysed by N-acetyl-gamma-glutamyl-phosphate reductase: argC (MSMEG_3776).
4. N-Acetyl-L-glutamate 5-semialdehyde => N-Acetylornithine. N-Acetylornithine + 2-Oxoglutarate <=> N-Acetyl-L-glutamate 5-semialdehyde + L-Glutamate (R02283, EC 2.6.1.11). Catalysed by acetylornithine/N-succinyldiaminopimelate aminotransferase: argD (MSMEG_3773).
5. N-Acetylornithine => L-Ornithine. N-Acetylornithine + H2O <=> Acetate + L-Ornithine (R00669, EC 3.5.1.16). Catalysed by acetylornithine deacetylase: MSMEG_2491, MSMEG_3397. Alternatively: N-Acetylornithine + L-Glutamate <=> L-Ornithine + N-Acetyl-L-glutamate (R02282, EC 2.3.1.35). Catalysed by glutamate N-acetyltransferase / amino-acid N-acetyltransferase: argJ.

Reaction sequence 2:
1. Ammonia => L-Glutamine. ATP + L-Glutamate + Ammonia <=> ADP + Orthophosphate + L-Glutamine (R00253, EC 6.3.1.2). Catalysed by glutamine synthetase: MSMEG_1116, MSMEG_2595, glnA (MSMEG_3561), MSMEG_3827, MSMEG_3828, glnA (MSMEG_4290), glnA (MSMEG_4294), MSMEG_5374, glnT (MSMEG_6260), MSMEG_6693.
2. L-Glutamine => Carbamoyl phosphate. 2 ATP + L-Glutamine + HCO3- + H2O <=> 2 ADP + Orthophosphate + L-Glutamate + Carbamoyl phosphate (R00575, EC 6.3.5.5). Catalysed by carbamoyl-phosphate synthase large subunit: carB (MSMEG_3047); carbamoyl-phosphate synthase small subunit: carA (MSMEG_3046).
3. Carbamoyl phosphate => L-Citrulline. Carbamoyl phosphate + L-Ornithine <=> Orthophosphate + L-Citrulline (R01398, EC 2.1.3.3). Catalysed by ornithine carbamoyltransferase: argF (MSMEG_3772).
4. L-Citrulline => N-(L-Arginino)succinate. ATP + L-Citrulline + L-Aspartate <=> AMP + Diphosphate + N-(L-Arginino)succinate (R01954, EC 6.3.4.5). Catalysed by argininosuccinate synthase: argG (MSMEG_3770).
5. N-(L-Arginino)succinate => L-Arginine. N-(L-Arginino)succinate <=> Fumarate + L-Arginine (R01086, EC 4.3.2.1). Catalysed by argininosuccinate lyase: argH (MSMEG_3769).
6. L-Arginine => CO2 + Ammonia. L-Arginine + 2 H2O <=> L-Ornithine + CO2 + 2 Ammonia (R13308, EC 3.5.3.27). Catalysed by arginine dihydrolase: MSMEG_1414.

Further reactions:
  N-Acetyl-L-citrulline => L-Citrulline. N-Acetyl-L-citrulline + H2O <=> Acetate + L-Citrulline (R09107, EC 3.5.1.16). Catalysed by acetylornithine deacetylase: MSMEG_2491, MSMEG_3397.
  L-Glutamate <=> Ammonia. L-Glutamate + NAD+ + H2O <=> 2-Oxoglutarate + Ammonia + NADH + H+ (R00243, EC 1.4.1.2). Catalysed by glutamate dehydrogenase: MSMEG_4699, MSMEG_6272.
  L-Glutamate <=> Ammonia. L-Glutamate + NADP+ + H2O <=> 2-Oxoglutarate + Ammonia + NADPH + H+ (R00248, EC 1.4.1.4). Catalysed by glutamate dehydrogenase (NADP+): MSMEG_5442.
  L-Arginine <=> L-Citrulline. L-Arginine + H2O <=> L-Citrulline + Ammonia (R00552, EC 3.5.3.6). Catalysed by arginine deiminase: arcA (MSMEG_1409), arcA (MSMEG_5448).
  L-Glutamine => Ammonia. L-Glutamine + H2O <=> L-Glutamate + Ammonia (R00256, EC 3.5.1.2, 6.3.5.5). Catalysed by glutaminase: MSMEG_3818; carbamoyl-phosphate synthase large subunit: carB; carbamoyl-phosphate synthase small subunit: carA; phosphoribosylformylglycinamidine synthase subunit PurQ / glutaminase: purQ (MSMEG_5831).
  Urea <=> Urea-1-carboxylate. ATP + Urea + HCO3- <=> ADP + Orthophosphate + Urea-1-carboxylate (R00774, EC 6.3.4.6). Catalysed by urea/guanidine carboxylase: MSMEG_2187.
  Urea-1-carboxylate => CO2. Urea-1-carboxylate + H2O <=> 2 CO2 + 2 Ammonia (R00005, EC 3.5.1.54). Catalysed by allophanate hydrolase: atzF (MSMEG_2189).
  Urea => Ammonia + HCO3-. Urea + 2 H2O <=> HCO3- + 2 Ammonia (R13420, EC 3.5.1.5). Catalysed by urease subunit alpha: ureC (MSMEG_1094), ureC (MSMEG_3625); urease subunit beta: ureB (MSMEG_3626); urease subunit gamma: ureA (MSMEG_3627); urease subunit gamma/beta: MSMEG_1093.
  2-Oxoglutarate => L-Glutamate. L-Alanine + 2-Oxoglutarate <=> Pyruvate + L-Glutamate (R00258, EC 2.6.1.2). Catalysed by alanine-synthesizing transaminase: MSMEG_0688.

Compounds on the reference map, across all species:
CO2; Ammonia; L-Glutamate; 2-Oxoglutarate; L-Aspartate; L-Arginine; L-Glutamine; L-Ornithine; Urea; Fumarate; Carbamoyl phosphate; L-Citrulline; N-Acetylornithine; N-Acetyl-L-glutamate; Urea-1-carboxylate; N-Acetyl-L-glutamate 5-semialdehyde; N-(L-Arginino)succinate; N-Acetyl-L-glutamate 5-phosphate; N-Acetyl-L-citrulline; LysW-L-glutamate; LysW-L-glutamyl 5-phosphate; LysW-L-glutamate 5-semialdehyde; LysW-L-ornithine

The pathway described above: Arginine biosynthesis - Mycolicibacterium smegmatis MC2 155
KEGG pathway msm00220
Class: Metabolism > Amino acid metabolism

Modules complete in this genome:
  Ornithine biosynthesis, glutamate => ornithine (M00028)
  Arginine biosynthesis, ornithine => arginine (M00844)
  Ornithine-ammonia cycle (M00978)

Related pathways:
  Citrate cycle (TCA cycle); Pyrimidine metabolism; Alanine, aspartate and glutamate metabolism; Arginine and proline metabolism; D-Amino acid metabolism; Nitrogen metabolism
